Organism: Mycena chlorophos. Proteins placed by automatic annotation (unreviewed entries).

Sub-pathway: 5-aminolevulinate from glycine
Step 1 of 1: 5-aminolevulinate synthase (EC 2.3.1.37). Genes: HMN09_00516600 (A0A8H6TBK5)
  succinyl-CoA + glycine + H(+) = 5-aminolevulinate + CO2 + CoA [RHEA:12921]

Sub-pathway: coproporphyrinogen-III from 5-aminolevulinate
Step 1 of 4: porphobilinogen synthase (EC 4.2.1.24). Genes: HMN09_00773200 (A0A8H6W562)
  2 5-aminolevulinate = porphobilinogen + 2 H2O + H(+) [RHEA:24064]
Step 4 of 4: uroporphyrinogen decarboxylase (EC 4.1.1.37). Genes: HMN09_00508000 (A0A8H6T9T9)
  uroporphyrinogen III + 4 H(+) = coproporphyrinogen III + 4 CO2 [RHEA:19865]

Sub-pathway: protoporphyrin-IX from protoporphyrinogen-IX
Step 1 of 1: protoporphyrinogen oxidase (EC 1.3.3.4). Genes: HMN09_00389800 (A0A8H6TN86)
  protoporphyrinogen IX + 3 O2 = protoporphyrin IX + 3 H2O2 [RHEA:25576]

Not placed at a step:
Other members. Genes: HMN09_00964500 (A0A8H6SJS3), HMN09_00424200 (A0A8H6THN3)

Pathway: protoporphyrin-IX biosynthesis (porphyrin-containing compound metabolism) in Mycena chlorophos.
